Organism: Solanum tuberosum
Source: MapMan bin assignment (PLAZA 5.0)

Genes assigned to this bin (1):
- LOC102584896 (DNA replication licensing factor MCM4)

MapMan bin: Cell cycle organisation > DNA replication > preinitiation > MCM replicative DNA helicase complex > component MCM4
Identifier: 13.2.1.2.3
Parent bin: Cell cycle organisation > DNA replication > preinitiation > MCM replicative DNA helicase complex
